EMBL GEMs Paenibacillus beijingensis DSM 24997: Lipids
Organism: Paenibacillus beijingensis DSM 24997
4 reactions and 9 genes.
The model file names no subsystems; reactions are grouped by the subsystem or pathway that their identifiers have in BiGG, VMH, KEGG or MetaCyc, so a group may be only a fragment of its pathway.

1. Acetyl CoA C acyltransferase  dodecanoyl CoA
   Acetyl-CoA + Dodecanoyl CoA n C120CoA <-> 3-Oxotetradecanoyl-CoA + CoA  (cytosol)

2. Acyl CoA dehydrogenase  dodecanoyl CoA
   NAD+ + Dodecanoyl CoA n C120CoA <-> H+ + NADH + Trans Dodec 2 enoyl CoA  (cytosol)
   Genes: WP_045672367.1 or WP_052702723.1

3. 3 hydroxyacyl CoA dehydrogenase
   NAD+ + 3-Hydroxy-2-methylpropanoate -> H+ + NADH + S Methylmalonate semialdehyde  (cytosol)

4. B-ketoacyl synthetase (n-C14:0), EC 2.3.1.41
   Acetyl-CoA + 17 H+ + 6 Malonyl-CoA + 12 NADPH -> 6 CO2 + 7 CoA + 5 H2O + 12 NADP+ + Tetradecanoate (n-C14:0)  (cytosol)
   Genes: (WP_045671956.1 and WP_045672746.1) or (WP_045669033.1 and WP_045669976.1 and WP_045671953.1 and WP_045671954.1 and WP_045671956.1 and WP_045672365.1)